Organism: Brassica oleracea
Source: MapMan bin assignment (PLAZA 5.0)

Bifunctional dehydrogenase and glyoxylate reductase (2):
BolC7t41611H, BolC5t30307H

MapMan bin: Amino acid metabolism > degradation > gamma-aminobutyrate (GABA) > gamma-hydroxybutyrate formation
Identifier: 4.2.2.3
Parent bin: Amino acid metabolism > degradation > gamma-aminobutyrate (GABA)
Child terms with annotated genes: Amino acid metabolism > degradation > gamma-aminobutyrate (GABA) > gamma-hydroxybutyrate formation > bifunctional gamma-hydroxybutyrate dehydrogenase and glyoxylate reductase (2)
